Organism: Lupinus albus
Source: MapMan bin assignment (PLAZA 5.0)

Genes assigned to this bin (2):
- Lalb_Chr20g0111001
- Lalb_Chr25g0287571

MapMan bin: Protein homeostasis > ubiquitin-proteasome system > membrane-associated protein degradation > CDC48-NPL4-UFD1 chaperone complex > component NPL4
Identifier: 19.2.4.1.3
Parent bin: Protein homeostasis > ubiquitin-proteasome system > membrane-associated protein degradation > CDC48-NPL4-UFD1 chaperone complex
